# Photosynthesis > photophosphorylation > photosystem I > PS-I complex > component PsaH

Organism: Brassica rapa
Source: MapMan bin assignment (PLAZA 5.0)

Genes assigned to this bin (4):
BraA01t03856Z, BraA05t22161Z, BraA06t23412Z, BraA08t32272Z

Identifier: 1.1.4.2.8
Parent bin: Photosynthesis > photophosphorylation > photosystem I > PS-I complex
